Chromatin organisation > nucleosome remodeling > SWI/SNF chromatin remodeling complexes > core modules > ATPase component SYD/BRM/MINU
Magnolia biondii, MapMan bin assignment (PLAZA 5.0)

Identifier: 12.4.1.1.1
Parent bin: Chromatin organisation > nucleosome remodeling > SWI/SNF chromatin remodeling complexes > core modules

Genes assigned to this bin (3):
- MBI17_g33790_MAGBIO
- MBI18_g02828_MAGBIO
- MBI19_g34714_MAGBIO
